# Photosynthesis > photophosphorylation > chlororespiration > NADH dehydrogenase-like (NDH) complex > subcomplex A > component NdhK

Organism: Physcomitrium patens
Source: MapMan bin assignment (MapMan store resource 542)

Genes assigned to this bin (1):
- q6yxq9|ndhk_phypa

Identifier: 1.1.8.1.2.4
Parent bin: Photosynthesis > photophosphorylation > chlororespiration > NADH dehydrogenase-like (NDH) complex > subcomplex A
